# Photosynthesis > photophosphorylation > photosystem II > PS-II complex > reaction center complex

Organism: Arabidopsis thaliana
Source: MapMan bin assignment (PLAZA 5.0)

Photosynthesis > photophosphorylation > photosystem II > PS-II complex > reaction center complex > component D1/PsbA (1):
psbA

Photosynthesis > photophosphorylation > photosystem II > PS-II complex > reaction center complex > component D2/PsbD (1):
psbD

Photosynthesis > photophosphorylation > photosystem II > PS-II complex > reaction center complex > component CP47/PsbB (1):
- psbB (photosystem II 47 kDa protein)

Photosynthesis > photophosphorylation > photosystem II > PS-II complex > reaction center complex > component CP43/PsbC (1):
- psbC (photosystem II 44 kDa protein)

Photosynthesis > photophosphorylation > photosystem II > PS-II complex > reaction center complex > cytochrome b559 heterodimer (2):
- psbE (photosystem II protein V)
- psbF (photosystem II protein VI)

Photosynthesis > photophosphorylation > photosystem II > PS-II complex > reaction center complex > component PsbI (1):
- psbI (photosystem II protein I)

Identifier: 1.1.1.2.1
Parent bin: Photosynthesis > photophosphorylation > photosystem II > PS-II complex
Child terms with annotated genes: Photosynthesis > photophosphorylation > photosystem II > PS-II complex > reaction center complex > component D1/PsbA (1); Photosynthesis > photophosphorylation > photosystem II > PS-II complex > reaction center complex > component D2/PsbD (1); Photosynthesis > photophosphorylation > photosystem II > PS-II complex > reaction center complex > component CP47/PsbB (1); Photosynthesis > photophosphorylation > photosystem II > PS-II complex > reaction center complex > component CP43/PsbC (1); Photosynthesis > photophosphorylation > photosystem II > PS-II complex > reaction center complex > cytochrome b559 heterodimer (2); Photosynthesis > photophosphorylation > photosystem II > PS-II complex > reaction center complex > component PsbI (1)
